One subsystem of EMBL GEMs Terracidiphilus gabretensis S55, a genome-scale metabolic model of Terracidiphilus gabretensis S55: 3 reactions and 1 gene.
The model file names no subsystems; reactions are grouped by the subsystem or pathway that their identifiers have in BiGG, VMH, KEGG or MetaCyc, so a group may be only a fragment of its pathway.

reaction | equation | compartment | EC | gene rule | PMID
FMN dependent monooxygenase  hexanesulfonate | O2 + Flavin mononucleotide reduced + Hexanesulfonate -> FMN + H+ + H2O + Sulfite + Hexanal | cytosol | - | - | -
Sulfite reductase  NADPH2 | 4 H+ + 3 NADPH + Sulfite -> 3 H2O + Hydrogen sulfide + 3 NADP+ | cytosol | 1.8.1.2 | WP_058187840.1 | -
FMN dependent monooxygenase  taurine | O2 + Taurine + Flavin mononucleotide reduced -> FMN + H+ + H2O + Sulfite + Aminoacetaldehyde | cytosol | - | - | -

Subsystem: Phosphate and sulfur